One subsystem of EMBL GEMs Actinomadura macra NBRC 14102, a genome-scale metabolic model of Actinomadura macra NBRC 14102: 39 reactions and 50 genes.
The model file names no subsystems; reactions are grouped by the subsystem or pathway that their identifiers have in BiGG, VMH, KEGG or MetaCyc, so a group may be only a fragment of its pathway.

- N2-Acetyl-L-ornithine + H2O => Acetate + Ornithine in the cytosol. Acetylornithine deacetylase (EC 3.5.1.16), encoded by WP_067464103.1 or WP_067468953.1 or WP_084265562.1.
- Carbamoyl phosphate + Ornithine <=> L-Citrulline + H+ + Phosphate in the cytosol. Ornithine carbamoyltransferase (EC 2.1.3.3), encoded by WP_067461201.1 or WP_067465363.1 or WP_067468595.1.
- L-Aspartate + ATP + L-Citrulline => AMP + N(omega)-(L-Arginino)succinate + H+ + Diphosphate in the cytosol. Argininosuccinate synthase (EC 6.3.4.5), encoded by WP_067468589.1.
- N(omega)-(L-Arginino)succinate <=> L-Arginine + Fumarate in the cytosol. Argininosuccinate lyase (EC 4.3.2.1), encoded by WP_067460936.1 or WP_067468587.1.
- L-Arginine + H+ => Agmatine + CO2 in the cytosol. Arginine decarboxylase (EC 4.1.1.19), encoded by WP_067460431.1.
- Agmatine + H2O => Putrescine + Urea in the cytosol. Agmatinase (EC 3.5.3.11), encoded by WP_084264409.1.
- 2-Oxoglutarate + Putrescine => 4-Aminobutanal + L-Glutamate in the cytosol. Putrescine Transaminase (EC 2.6.1.82), encoded by WP_067457658.1 or WP_067464244.1.
- 4-Aminobutanal + H2O + NAD+ => 4-Aminobutanoate + 2 H+ + NADH in the cytosol. Aminobutyraldehyde dehydrogenase (EC 1.2.1.3), encoded by WP_067458457.1 or WP_067461581.1.
- 4-Aminobutanoate + 2-Oxoglutarate => L-Glutamate + Succinic semialdehyde in the cytosol. 4-aminobutyrate transaminase (EC 2.6.1.19), encoded by WP_067449702.1 or WP_067457658.1 or WP_067461146.1 or WP_084265814.1.
- Acetyl-CoA + L-Glutamate => N-Acetyl-L-glutamate + CoA + H+ in the cytosol. N-acetylglutamate synthase (EC 2.3.1.1), encoded by WP_067466979.1 or WP_067468605.1.
- N-Acetyl-L-glutamate + ATP => N-Acetyl-L-glutamyl 5-phosphate + ADP in the cytosol. Acetylglutamate kinase (EC 2.7.2.8), encoded by WP_067460590.1 or WP_067468601.1.
- N-Acetyl-L-glutamate 5-semialdehyde + NADP+ + Phosphate <=> N-Acetyl-L-glutamyl 5-phosphate + H+ + NADPH in the cytosol. N-acetyl-g-glutamyl-phosphate reductase (EC 1.2.1.38), encoded by WP_067460587.1 or WP_067468608.1.
- N2-Acetyl-L-ornithine + 2-Oxoglutarate <=> N-Acetyl-L-glutamate 5-semialdehyde + L-Glutamate in the cytosol. Acetylornithine transaminase (EC 2.6.1.11), encoded by WP_067468598.1.
- N-Acetyl-L-glutamate 5-semialdehyde + H2O => Acetate + L-Glutamate 5-semialdehyde in the cytosol. N-acetylornithine deacetylase, encoded by WP_067464103.1 or WP_067468953.1 or WP_084265562.1.
- L-Glutamate 5-semialdehyde => 1-Pyrroline-5-carboxylate + H+ + H2O in the cytosol. L-glutamate 5-semialdehyde dehydratase (spontaneous), spontaneous (no gene).
- 1-Pyrroline-5-carboxylate + 2 H2O + NAD+ => L-Glutamate + H+ + NADH in the cytosol. 1-pyrroline-5-carboxylate dehydrogenase (EC 1.5.1.12), encoded by WP_067455310.1.
- ATP + L-Glutamate => ADP + L-Glutamate 5-phosphate in the cytosol. Glutamate 5-kinase (EC 2.7.2.11), encoded by WP_067461363.1.
- L-Glutamate 5-phosphate + H+ + NADPH => L-Glutamate 5-semialdehyde + NADP+ + Phosphate in the cytosol. Glutamate-5-semialdehyde dehydrogenase (EC 1.2.1.41), encoded by WP_067461276.1.
- L-Glutamate 5-phosphate + H+ + NADH => L-Glutamate 5-semialdehyde + NAD+ + Phosphate in the cytosol. Glutamate 5 semialdehyde dehydrogenase (EC 1.2.1.41), encoded by WP_067461276.1.
- L-Glutamate + 2-keto-4-methylthiobutyrate => 2-Oxoglutarate + L-Methionine in the cytosol. 2-keto-4-methylthiobutyrate transamination (EC 2.6.1.5, 2.6.1.57), encoded by WP_067459973.1.
- 2-Oxoglutarate + Ornithine => L-Glutamate + L-Glutamate 5-semialdehyde in the cytosol. Ornithine transaminase (EC 2.6.1.13), encoded by WP_067455650.1 or WP_067464244.1.
- 1-Pyrroline-5-carboxylate + 2 H+ + NADPH => NADP+ + L-Proline in the cytosol. Pyrroline-5-carboxylate reductase (EC 1.5.1.2), encoded by WP_067467207.1.
- FAD + L-Proline => 1-Pyrroline-5-carboxylate + FADH2 + H+ in the cytosol. Proline dehydrogenase (EC 1.5.99.8), encoded by WP_067466923.1.
- 1-Pyrroline-5-carboxylate + 2 H+ + NADH => NAD+ + L-Proline in the cytosol. Pyrroline-5-carboxylate reductase(nadh) (EC 1.5.99.8), encoded by WP_067467207.1.
- H2O + NAD+ + Succinic semialdehyde => 2 H+ + NADH + Succinate in the cytosol. Succinate-semialdehyde dehydrogenase (NAD) (EC 1.2.1.24), encoded by WP_067452393.1 or WP_067467684.1 or (WP_067453034.1 and WP_067468252.1).
- H2O + NADP+ + Succinic semialdehyde => 2 H+ + NADPH + Succinate in the cytosol. Succinate-semialdehyde dehydrogenase (NADP) (EC 1.2.1.79), encoded by WP_067452393.1 or WP_067453034.1 or WP_067459945.1 or WP_067467684.1 or WP_067468252.1 or WP_067469320.1 or WP_084265401.1 or (WP_067453034.1 and WP_067468252.1).
- S-Adenosylmethioninamine + Putrescine => 5-Methylthioadenosine + H+ + Spermidine in the cytosol. Spermidine synthase (EC 2.5.1.16), encoded by WP_084264971.1.
- 5-Methylthioadenosine + Phosphate => Adenine + 5-Methylthio-5-deoxy-D-ribose 1-phosphate in the cytosol. 5  methylthioadenosine phosphorylase (EC 2.4.2.28), encoded by WP_067456334.1.
- 5-Methylthio-5-deoxy-D-ribose 1-phosphate <=> 5-Methylthio-5-deoxy-D-ribulose 1-phosphate in the cytosol. 5-methylthioribose-1-phosphate isomerase (EC 5.3.1.23), encoded by WP_067457353.1.
- 5-Methylthio-5-deoxy-D-ribulose 1-phosphate => H2O + 2,3-diketo-5-methylthio-1-phosphopentane in the cytosol. 5-Methylthio-5-deoxy-D-ribulose 1-phosphate dehydratase (EC 4.2.1.109), no gene assigned.
- 3 H2O + 2,3-diketo-5-methylthio-1-phosphopentane => Formate + 6 H+ + Phosphate + 2-keto-4-methylthiobutyrate in the cytosol. 2 3 diketo 5 methylthio 1 phosphopentane degradation reaction, no gene assigned.
- L-Arginine + Pyruvate <=> L-Alanine + 2-Oxoarginine in the cytosol. L Arginine pyruvate transaminase (EC 2.6.1.84), encoded by WP_067465294.1.
- H+ + 2-Oxoarginine => CO2 + 4-Guanidinobutanal in the cytosol. Oxoarginine decarboxylase (EC 4.1.1.75), encoded by WP_067469317.1.
- H2O + NAD+ + 4-Guanidinobutanal => 2 H+ + NADH + 4 Guanidinobutanoate in the cytosol. 4 Guanidinobutanoate (EC 1.2.1.54), encoded by WP_067461133.1.
- H2O + 4 Guanidinobutanoate => 4-Aminobutanoate + Urea in the cytosol. 4-Guanidinobutanoate amidinohydrolase (EC 3.5.3.7), no gene assigned.
- Ornithine => Ammonium + L-Proline in the cytosol. Ornithine cyclodeaminase (EC 4.3.1.12), encoded by WP_067457587.1 or WP_067464434.1.
- S-Adenosyl-L-methionine + H+ => S-Adenosylmethioninamine + CO2 in the cytosol. Adenosylmethionine decarboxylase (EC 4.1.1.50), no gene assigned.
- H2O + L-Prolinylglycine => Glycine + L-Proline in the cytosol. Aminopeptidase (pro-gly), encoded by WP_067455487.1.
- 2 ATP + L-Glutamine + H2O + Bicarbonate => 2 ADP + Carbamoyl phosphate + L-Glutamate + 2 H+ + Phosphate in the cytosol. Carbamoyl-phosphate synthase (glutamine-hydrolysing) (EC 6.3.5.5), encoded by WP_067463069.1 or WP_067463072.1.

Genes: WP_067449702.1, WP_067457658.1, WP_067461146.1, WP_084265814.1, WP_067458457.1, WP_067461581.1, WP_067460590.1, WP_067468601.1, WP_067466979.1, WP_067468605.1, WP_067464103.1, WP_067468953.1, WP_084265562.1, WP_067468598.1, WP_084264409.1, WP_067460587.1, WP_067468608.1, WP_067455487.1, WP_067460431.1, WP_067460936.1, WP_067468587.1, WP_067468589.1, WP_067465294.1, WP_067463069.1, WP_067463072.1, WP_067461276.1, WP_067461133.1, WP_067461363.1, WP_067456334.1, WP_067457353.1, WP_067469317.1, WP_067461201.1, WP_067465363.1, WP_067468595.1, WP_067457587.1, WP_067464434.1, WP_067455650.1, WP_067464244.1, WP_067455310.1, WP_067467207.1, WP_067466923.1, WP_084264971.1, WP_067452393.1, WP_067467684.1, WP_067453034.1, WP_067468252.1, WP_067459945.1, WP_067469320.1, WP_084265401.1, WP_067459973.1

Subsystem: Arginine and proline metabolism